Organism: Candidatus Thioglobus autotrophicus. Proteins placed by automatic annotation (unreviewed entries).

Sub-pathway: prephenate from chorismate
Step 1 of 1: chorismate mutase (EC 5.4.99.5); prephenate dehydratase (EC 4.2.1.51). Genes: SP60_07265 (A0A0M4NI01)
  chorismate = prephenate [RHEA:13897]
  prephenate + H(+) = 3-phenylpyruvate + CO2 + H2O [RHEA:21648]

Pathway: prephenate biosynthesis (metabolic intermediate biosynthesis) in Candidatus Thioglobus autotrophicus.
